RBMY1E: predicted functional interactions
Reactome functional interaction network. Organism: Homo sapiens.

- RBMY1E has a predicted functional interaction (classifier score) with RBMX (0.93), RBMY1A1 (0.97), RBMY1B (0.98), RBMY1D (0.98), RBMY1F (0.93).